AGORA2 Afipia birgiae 34632: Transport, periplasmatic (part 2 of 2)
Organism: Afipia birgiae 34632
251 reactions.

reaction | equation | compartment | EC | gene rule | PMID
Guanine diffusion extracellular to periplasm | Guanine [extracellular space] ⇌ Guanine [periplasm] | several | - | - | -
guanine transport in via proton symport, periplasmatic | Guanine [periplasm] + H+ [periplasm] → Guanine [cytosol] + H+ [cytosol] | several | - | - | -
Water diffusion extracellular to periplasm | H2O [extracellular space] ⇌ H2O [periplasm] | several | - | - | -
H2O Transport via Diffusion, periplasmatic | H2O [periplasm] ⇌ H2O [cytosol] | several | - | - | -
hexanesulfonate diffusion extracellular to periplasm | hexanesulfonate [extracellular space] ⇌ hexanesulfonate [periplasm] | several | - | - | -
hexanesulfonate transport via ABC system, periplasmatic | ATP [cytosol] + H2O [cytosol] + hexanesulfonate [periplasm] → ADP [cytosol] + H+ [cytosol] + hexanesulfonate [cytosol] + phosphate [cytosol] | several | - | - | -
Mercury (Hg+2) ABC transporter, periplasmatic | ATP [cytosol] + H2O [cytosol] + Hg2+ [cytosol] → ADP [cytosol] + H+ [cytosol] + Hg2+ [periplasm] + phosphate [cytosol] | several | - | - | -
Hg2+ diffusion extracellular to periplasm | Hg2+ [extracellular space] ⇌ Hg2+ [periplasm] | several | - | - | -
Hypoxanthine diffusion extracellular to periplasm | Hypoxanthine [extracellular space] ⇌ Hypoxanthine [periplasm] | several | - | - | -
Hypoxanthine transport irreversible, periplasmatic | Hypoxanthine [periplasm] → Hypoxanthine [cytosol] | several | - | - | -
proton diffusion extracellular to periplasm | H+ [extracellular space] ⇌ H+ [periplasm] | several | - | - | -
L-isoleucine diffusion extracellular to periplasm | L-isoleucine [extracellular space] ⇌ L-isoleucine [periplasm] | several | - | - | -
L-isoleucine transport via ABC system, periplasmatic | ATP [cytosol] + H2O [cytosol] + L-isoleucine [periplasm] → ADP [cytosol] + H+ [cytosol] + L-isoleucine [cytosol] + phosphate [cytosol] | several | - | - | -
Isethionic acid diffusion extracellular to periplasm | Isethionic acid [extracellular space] ⇌ Isethionic acid [periplasm] | several | - | - | -
isethionate transport via ABC system, periplasmatic | ATP [cytosol] + H2O [cytosol] + Isethionic acid [periplasm] → ADP [cytosol] + H+ [cytosol] + Isethionic acid [cytosol] + phosphate [cytosol] | several | - | - | -
Isoniazid diffusion extracellular to periplasm | Isoniazid [extracellular space] ⇌ Isoniazid [periplasm] | several | - | - | -
Isoniazid permease, periplasmatic | Isoniazid [periplasm] ⇌ Isoniazid [cytosol] | several | - | - | -
potassium diffusion extracellular to periplasm | potassium [extracellular space] ⇌ potassium [periplasm] | several | - | - | -
L-lactate diffusion extracellular to periplasm | L-lactate [extracellular space] ⇌ L-lactate [periplasm] | several | - | - | -
L-Lactate Reversible Transport via Proton Symport, periplasmatic | H+ [periplasm] + L-lactate [periplasm] ⇌ H+ [cytosol] + L-lactate [cytosol] | several | - | - | -
L-cysteate(1-) diffusion extracellular to periplasm | L-cysteate(1-) [extracellular space] ⇌ L-cysteate(1-) [periplasm] | several | - | - | -
L-cysteate transport via ABC system, periplasmatic | L-cysteate(1-) [periplasm] + ATP [cytosol] + H2O [cytosol] → L-cysteate(1-) [cytosol] + ADP [cytosol] + H+ [cytosol] + phosphate [cytosol] | several | - | - | -
L-leucine diffusion extracellular to periplasm | L-leucine [extracellular space] ⇌ L-leucine [periplasm] | several | - | - | -
L-leucine transport via ABC system, periplasmatic | ATP [cytosol] + H2O [cytosol] + L-leucine [periplasm] → ADP [cytosol] + H+ [cytosol] + L-leucine [cytosol] + phosphate [cytosol] | several | - | - | -
L-lysine diffusion extracellular to periplasm | L-lysine [extracellular space] ⇌ L-lysine [periplasm] | several | - | - | -
L-lysine transport out via proton antiport reversible, periplasmatic | H+ [periplasm] + L-lysine [cytosol] ⇌ H+ [cytosol] + L-lysine [periplasm] | several | - | - | -
Maltohexaose diffusion extracellular to periplasm | Maltohexaose [extracellular space] ⇌ Maltohexaose [periplasm] | several | - | - | -
maltohexaose transport via ABC system, periplasmatic | ATP [cytosol] + H2O [cytosol] + Maltohexaose [periplasm] → ADP [cytosol] + H+ [cytosol] + Maltohexaose [cytosol] + phosphate [cytosol] | several | - | - | -
maltotriose diffusion extracellular to periplasm | maltotriose [extracellular space] ⇌ maltotriose [periplasm] | several | - | - | -
Maltotriose transport via ABC system, periplasmatic | ATP [cytosol] + H2O [cytosol] + maltotriose [periplasm] → ADP [cytosol] + H+ [cytosol] + maltotriose [cytosol] + phosphate [cytosol] | several | 3.6.3 | - | -
Maltose diffusion extracellular to periplasm | Maltose [extracellular space] ⇌ Maltose [periplasm] | several | - | - | -
maltose transport via ABC system, periplasmatic | ATP [cytosol] + H2O [cytosol] + Maltose [periplasm] → ADP [cytosol] + H+ [cytosol] + Maltose [cytosol] + phosphate [cytosol] | several | 3.6.3.19 | - | -
(S)-malate(2-) diffusion extracellular to periplasm | L-malate [extracellular space] ⇌ L-malate [periplasm] | several | - | - | -
L-malate reversible transport via proton symport, periplasmatic | H+ [periplasm] + L-malate [periplasm] ⇌ H+ [cytosol] + L-malate [cytosol] | several | - | - | -
D-Mannose diffusion extracellular to periplasm | D-Mannose [extracellular space] ⇌ D-Mannose [periplasm] | several | - | - | -
mannose transport via ABC transporter, periplasmatic | ATP [cytosol] + H2O [cytosol] + D-Mannose [periplasm] → ADP [cytosol] + H+ [cytosol] + D-Mannose [cytosol] + phosphate [cytosol] | several | - | - | -
L-methionyl-L-alanine diffusion extracellular to periplasm | L-methionyl-L-alanine [extracellular space] ⇌ L-methionyl-L-alanine [periplasm] | several | - | - | -
L-methionyl-L-alanine transport via ABC system, periplasmatic | ATP [cytosol] + H2O [cytosol] + L-methionyl-L-alanine [periplasm] → ADP [cytosol] + H+ [cytosol] + L-methionyl-L-alanine [cytosol] + phosphate [cytosol] | several | - | - | -
magnesium diffusion extracellular to periplasm | magnesium [extracellular space] ⇌ magnesium [periplasm] | several | - | - | -
magnesium transport via ABC system, periplasmatic | ATP [cytosol] + H2O [cytosol] + magnesium [periplasm] → ADP [cytosol] + H+ [cytosol] + magnesium [cytosol] + phosphate [cytosol] | several | - | - | -
magnesium transport in/out via permease (no H+), periplasmatic | magnesium [cytosol] ⇌ magnesium [periplasm] | several | - | - | -
Menaquinone Secretion/ Uptake (Menaquinone 8), periplasmatic | Menaquinone 8 [cytosol] ⇌ Menaquinone 8 [periplasm] | several | - | - | -
Menaquinone 8 diffusion extracellular to periplasm | Menaquinone 8 [extracellular space] ⇌ Menaquinone 8 [periplasm] | several | - | - | -
Mn2+ diffusion extracellular to periplasm | Mn2+ [extracellular space] ⇌ Mn2+ [periplasm] | several | - | - | -
manganese transport in via proton symport, periplasmatic | H+ [periplasm] + Mn2+ [periplasm] → H+ [cytosol] + Mn2+ [cytosol] | several | - | - | -
D-Mannitol diffusion extracellular to periplasm | D-Mannitol [extracellular space] ⇌ D-Mannitol [periplasm] | several | - | - | -
mannitol transport in via proton symport, periplasmatic | H+ [periplasm] + D-Mannitol [periplasm] ⇌ H+ [cytosol] + D-Mannitol [cytosol] | several | - | - | -
3-(n-Morpholino)Propanesulfonic Acid diffusion extracellular to periplasm | 3-(n-Morpholino)Propanesulfonic Acid [extracellular space] ⇌ 3-(n-Morpholino)Propanesulfonic Acid [periplasm] | several | - | - | -
MOPS transport via ABC system, periplasmatic | ATP [cytosol] + H2O [cytosol] + 3-(n-Morpholino)Propanesulfonic Acid [periplasm] → ADP [cytosol] + H+ [cytosol] + 3-(n-Morpholino)Propanesulfonic Acid [cytosol] + phosphate [cytosol] | several | - | - | -
methanesulfonate diffusion extracellular to periplasm | methanesulfonate [extracellular space] ⇌ methanesulfonate [periplasm] | several | - | - | -
methanesulfonate transport via ABC system (periplasm), periplasmatic | ATP [cytosol] + H2O [cytosol] + methanesulfonate [periplasm] → ADP [cytosol] + H+ [cytosol] + methanesulfonate [cytosol] + phosphate [cytosol] | several | - | - | -
Nitrous oxide diffusion extracellular to periplasm | Nitrous oxide [extracellular space] ⇌ Nitrous oxide [periplasm] | several | - | - | -
Nitrogen diffusion extracellular to periplasm | Nitrogen [extracellular space] ⇌ Nitrogen [periplasm] | several | - | - | -
Sodium diffusion extracellular to periplasm | Sodium [extracellular space] ⇌ Sodium [periplasm] | several | - | - | -
Sodium Proton Antiporter (H:Na Is 1:1), periplasmatic | H+ [periplasm] + Sodium [cytosol] ⇌ H+ [cytosol] + Sodium [periplasm] | several | - | - | -
Nicotinamide transport by proton symport reversible, periplasmatic | H+ [cytosol] + Nicotinamide [cytosol] ⇌ H+ [periplasm] + Nicotinamide [periplasm] | several | - | - | -
Nicotinamide diffusion extracellular to periplasm | Nicotinamide [extracellular space] ⇌ Nicotinamide [periplasm] | several | - | - | -
Transport of Ammonium ion, periplasmatic | Ammonium [periplasm] ⇌ Ammonium [cytosol] | several | - | - | -
Ammonium diffusion extracellular to periplasm | Ammonium [extracellular space] ⇌ Ammonium [periplasm] | several | - | - | -
Nitrite diffusion extracellular to periplasm | Nitrite [extracellular space] ⇌ Nitrite [periplasm] | several | - | - | -
Nitrate diffusion extracellular to periplasm | Nitrate [extracellular space] ⇌ Nitrate [periplasm] | several | - | - | -
nitrate transport via ABC system, periplasmatic | ATP [cytosol] + H2O [cytosol] + Nitrate [periplasm] → ADP [cytosol] + H+ [cytosol] + Nitrate [cytosol] + phosphate [cytosol] | several | 3.6.3.26 | - | -
nitrate transport in via proton symport, periplasmatic | H+ [periplasm] + Nitrate [periplasm] → H+ [cytosol] + Nitrate [cytosol] | several | - | - | -
nitrate transport in via nitrite antiport, periplasmatic | Nitrite [cytosol] + Nitrate [periplasm] → Nitrite [periplasm] + Nitrate [cytosol] | several | - | - | -
O2 diffusion extracellular to periplasm | O2 [extracellular space] ⇌ O2 [periplasm] | several | - | - | -
O2 Transport (Diffusion), periplasmatic | O2 [periplasm] ⇌ O2 [cytosol] | several | - | - | -
octadecanoate (n-C18:0) diffusion extracellular to periplasm | octadecanoate (n-C18:0) [extracellular space] ⇌ octadecanoate (n-C18:0) [periplasm] | several | - | - | -
Fatty Acid Transport via Diffusion, periplasmatic | octadecanoate (n-C18:0) [periplasm] ⇌ octadecanoate (n-C18:0) [cytosol] | several | - | - | -
Oxalate secretion by diffusion, periplasmatic | oxalate(2-) [cytosol] → oxalate(2-) [periplasm] | several | - | - | -
oxalate(2-) diffusion extracellular to periplasm | oxalate(2-) [extracellular space] ⇌ oxalate(2-) [periplasm] | several | - | - | -
Lead diffusion extracellular to periplasm | Lead [extracellular space] ⇌ Lead [periplasm] | several | - | - | -
Lead (Pb+2) ABC transporter, periplasmatic | ATP [cytosol] + H2O [cytosol] + Lead [cytosol] → ADP [cytosol] + H+ [cytosol] + Lead [periplasm] + phosphate [cytosol] | several | - | - | -
Protoheme diffusion extracellular to periplasm | Protoheme [extracellular space] ⇌ Protoheme [periplasm] | several | - | - | -
Heme transport via ABC system, periplasmatic | ATP [cytosol] + H2O [cytosol] + Protoheme [periplasm] → ADP [cytosol] + H+ [cytosol] + Protoheme [cytosol] + phosphate [cytosol] | several | - | - | -
L-phenylalanine diffusion extracellular to periplasm | L-phenylalanine [extracellular space] ⇌ L-phenylalanine [periplasm] | several | - | - | -
Pimelate diffusion extracellular to periplasm | Pimelate [extracellular space] ⇌ Pimelate [periplasm] | several | - | - | -
pimelate transport via diffusion, reversible, periplasmatic | Pimelate [periplasm] ⇌ Pimelate [cytosol] | several | - | - | -
phosphate transport via ABC system, periplasmatic | ATP [cytosol] + H2O [cytosol] + phosphate [periplasm] → ADP [cytosol] + H+ [cytosol] + 2 phosphate [cytosol] | several | - | - | -
PIt6b irreversible, periplasmatic | H+ [periplasm] + phosphate [periplasm] → H+ [cytosol] + phosphate [cytosol] | several | - | - | -
PIt7ir, periplasmatic | 3 Sodium [periplasm] + phosphate [periplasm] → 3 Sodium [cytosol] + phosphate [cytosol] | several | - | - | -
hydrogenphosphate diffusion extracellular to periplasm | phosphate [extracellular space] ⇌ phosphate [periplasm] | several | - | - | -
Diphosphate export via proton symport, periplasmatic | H+ [cytosol] + Diphosphate [cytosol] → H+ [periplasm] + Diphosphate [periplasm] | several | - | - | -
Diphosphate diffusion extracellular to periplasm | Diphosphate [extracellular space] ⇌ Diphosphate [periplasm] | several | - | - | -
Phenylpropanoate diffusion extracellular to periplasm | Phenylpropanoate [extracellular space] ⇌ Phenylpropanoate [periplasm] | several | - | - | -
L-proline diffusion extracellular to periplasm | L-proline [extracellular space] ⇌ L-proline [periplasm] | several | - | - | -
Transport of Proline via Pat4, periplasmatic | L-proline [periplasm] ⇌ L-proline [cytosol] | several | - | - | -
L-proline transport via ABC system, periplasmatic | ATP [cytosol] + H2O [cytosol] + L-proline [periplasm] → ADP [cytosol] + H+ [cytosol] + phosphate [cytosol] + L-proline [cytosol] | several | - | - | -
L proline transport in via proton symport, periplasmatic | H+ [periplasm] + L-proline [periplasm] → H+ [cytosol] + L-proline [cytosol] | several | - | - | -
Putrescine diffusion extracellular to periplasm | Putrescine [extracellular space] ⇌ Putrescine [periplasm] | several | - | - | -
Putrescine-ABC transport, periplasmatic | ATP [cytosol] + H2O [cytosol] + Putrescine [periplasm] → ADP [cytosol] + H+ [cytosol] + phosphate [cytosol] + Putrescine [cytosol] | several | 3.6.3.31 | - | -
Pyridoxamine diffusion extracellular to periplasm | Pyridoxamine [extracellular space] ⇌ Pyridoxamine [periplasm] | several | - | - | -
Pyridoxamine transport via ECF transporter, periplasmatic | ATP [cytosol] + H2O [cytosol] + Pyridoxamine [periplasm] → ADP [cytosol] + H+ [cytosol] + phosphate [cytosol] + Pyridoxamine [cytosol] | several | - | - | -
Pyridoxine diffusion extracellular to periplasm | Pyridoxine [extracellular space] ⇌ Pyridoxine [periplasm] | several | - | - | -
Pyridoxine transport via ECF transporter, periplasmatic | ATP [cytosol] + H2O [cytosol] + Pyridoxine [periplasm] → ADP [cytosol] + H+ [cytosol] + phosphate [cytosol] + Pyridoxine [cytosol] | several | - | - | -
Pyridoxal diffusion extracellular to periplasm | Pyridoxal [extracellular space] ⇌ Pyridoxal [periplasm] | several | - | - | -
Pyridoxal transport via ECF transporter, periplasmatic | ATP [cytosol] + H2O [cytosol] + Pyridoxal [periplasm] → ADP [cytosol] + H+ [cytosol] + phosphate [cytosol] + Pyridoxal [cytosol] | several | - | - | -
Ubiquinone-8 uptake via ABC transporter, periplasmatic | ATP [cytosol] + H2O [cytosol] + Ubiquinone-8 [periplasm] → ADP [cytosol] + H+ [cytosol] + phosphate [cytosol] + Ubiquinone-8 [cytosol] | several | - | - | -
Ubiquinone-8 diffusion extracellular to periplasm | Ubiquinone-8 [extracellular space] ⇌ Ubiquinone-8 [periplasm] | several | - | - | -
Riboflavin diffusion extracellular to periplasm | Riboflavin [extracellular space] ⇌ Riboflavin [periplasm] | several | - | - | -
riboflavin transport in via proton symport reversible, periplasmatic | H+ [periplasm] + Riboflavin [periplasm] ⇌ H+ [cytosol] + Riboflavin [cytosol] | several | - | - | -
Siroheme diffusion extracellular to periplasm | Siroheme [extracellular space] ⇌ Siroheme [periplasm] | several | - | - | -
Siroheme transport via ABC system, periplasmatic | ATP [cytosol] + H2O [cytosol] + Siroheme [periplasm] → ADP [cytosol] + H+ [cytosol] + phosphate [cytosol] + Siroheme [cytosol] | several | - | - | -
sulfate diffusion extracellular to periplasm | sulfate [extracellular space] ⇌ sulfate [periplasm] | several | - | - | -
sulfate transport in via proton symport, periplasmatic | H+ [periplasm] + sulfate [periplasm] ⇌ H+ [cytosol] + sulfate [cytosol] | several | - | - | -
sulfate transport via ABC system, periplasmatic | ATP [cytosol] + H2O [cytosol] + sulfate [periplasm] → ADP [cytosol] + H+ [cytosol] + phosphate [cytosol] + sulfate [cytosol] | several | 3.6.3.25 | - | -
Spermidine diffusion extracellular to periplasm | Spermidine [extracellular space] ⇌ Spermidine [periplasm] | several | - | - | -
spermidine transport via ABC system, periplasmatic | ATP [cytosol] + H2O [cytosol] + Spermidine [periplasm] → ADP [cytosol] + H+ [cytosol] + phosphate [cytosol] + Spermidine [cytosol] | several | 3.6.3.31 | - | -
Dopamine transport out via proton symport, periplasmatic | H+ [cytosol] + Serotonin [cytosol] → H+ [periplasm] + Serotonin [periplasm] | several | - | - | -
serotonin(1+) diffusion extracellular to periplasm | Serotonin [extracellular space] ⇌ Serotonin [periplasm] | several | - | - | -
Succinate diffusion extracellular to periplasm | Succinate [extracellular space] ⇌ Succinate [periplasm] | several | - | - | -
succinate transport via proton symport, periplasmatic | H+ [periplasm] + Succinate [periplasm] ⇌ H+ [cytosol] + Succinate [cytosol] | several | - | - | -
Sucrose diffusion extracellular to periplasm | Sucrose [extracellular space] ⇌ Sucrose [periplasm] | several | - | - | -
sucrose transport in via proton symport, periplasmatic | H+ [periplasm] + Sucrose [periplasm] → H+ [cytosol] + Sucrose [cytosol] | several | - | - | -
sulfoacetate diffusion extracellular to periplasm | sulfoacetate [extracellular space] ⇌ sulfoacetate [periplasm] | several | - | - | -
sulfoacetate transport via ABC system, periplasmatic | ATP [cytosol] + H2O [cytosol] + sulfoacetate [periplasm] → ADP [cytosol] + H+ [cytosol] + phosphate [cytosol] + sulfoacetate [cytosol] | several | - | - | -
Taurine diffusion extracellular to periplasm | Taurine [extracellular space] ⇌ Taurine [periplasm] | several | - | - | -
taurine transport via ABC system, periplasmatic | ATP [cytosol] + H2O [cytosol] + Taurine [periplasm] → ADP [cytosol] + H+ [cytosol] + phosphate [cytosol] + Taurine [cytosol] | several | 3.6.3.36 | - | -
Thiamin diffusion extracellular to periplasm | Thiamin [extracellular space] ⇌ Thiamin [periplasm] | several | - | - | -
thiamine transport via ABC system, periplasmatic | ATP [cytosol] + H2O [cytosol] + Thiamin [periplasm] → ADP [cytosol] + H+ [cytosol] + phosphate [cytosol] + Thiamin [cytosol] | several | - | - | -
Tryptamine transport out via proton symport, periplasmatic | H+ [cytosol] + Tryptamine [cytosol] → H+ [periplasm] + Tryptamine [periplasm] | several | - | - | -
Tryptamine diffusion extracellular to periplasm | Tryptamine [extracellular space] ⇌ Tryptamine [periplasm] | several | - | - | -
thiosulfate(2-) diffusion extracellular to periplasm | thiosulfate(2-) [extracellular space] ⇌ thiosulfate(2-) [periplasm] | several | - | - | -
thiosulfate transport via ABC system, periplasmatic | ATP [cytosol] + H2O [cytosol] + thiosulfate(2-) [periplasm] → ADP [cytosol] + H+ [cytosol] + phosphate [cytosol] + thiosulfate(2-) [cytosol] | several | 3.6.3.25 | - | -
tetradecanoate (n-C14:0) diffusion extracellular to periplasm | tetradecanoate (n-C14:0) [extracellular space] ⇌ tetradecanoate (n-C14:0) [periplasm] | several | - | - | -
Tetradecanoate (Transport), periplasmatic | tetradecanoate (n-C14:0) [periplasm] ⇌ tetradecanoate (n-C14:0) [cytosol] | several | - | - | -
uracil diffusion extracellular to periplasm | uracil [extracellular space] ⇌ uracil [periplasm] | several | - | - | -
uracil transport in via proton symport, periplasmatic | H+ [periplasm] + uracil [periplasm] → H+ [cytosol] + uracil [cytosol] | several | - | - | -
L-valine diffusion extracellular to periplasm | L-valine [extracellular space] ⇌ L-valine [periplasm] | several | - | - | -
L-valine transport via ABC system, periplasmatic | ATP [cytosol] + H2O [cytosol] + L-valine [periplasm] → ADP [cytosol] + H+ [cytosol] + phosphate [cytosol] + L-valine [cytosol] | several | - | - | -
Xanthine diffusion extracellular to periplasm | Xanthine [extracellular space] ⇌ Xanthine [periplasm] | several | - | - | -
xanthine transport in via proton symport, periplasmatic | H+ [periplasm] + Xanthine [periplasm] → H+ [cytosol] + Xanthine [cytosol] | several | - | - | -